Cellular respiration > tricarboxylic acid cycle > 2-oxoglutarate dehydrogenase complex
Daucus carota, MapMan bin assignment (PLAZA 5.0)

Identifier: 2.3.4
Parent bin: Cellular respiration > tricarboxylic acid cycle
Child terms with annotated genes: Cellular respiration > tricarboxylic acid cycle > 2-oxoglutarate dehydrogenase complex > component E1 (2); Cellular respiration > tricarboxylic acid cycle > 2-oxoglutarate dehydrogenase complex > component E2 (4); Cellular respiration > tricarboxylic acid cycle > 2-oxoglutarate dehydrogenase complex > dihydrolipoamide dehydrogenase component E3 (3)

Cellular respiration > tricarboxylic acid cycle > 2-oxoglutarate dehydrogenase complex > component E1 (2):
- DCAR_015201
- DCAR_023132

Cellular respiration > tricarboxylic acid cycle > 2-oxoglutarate dehydrogenase complex > component E2 (4):
- DCAR_016716
- DCAR_022577
- DCAR_024929
- DCAR_024930

Cellular respiration > tricarboxylic acid cycle > 2-oxoglutarate dehydrogenase complex > dihydrolipoamide dehydrogenase component E3 (3):
DCAR_002529, DCAR_026968, DCAR_026965
